A KEGG organism pathway
Organism: Micromonospora terminaliae (Prokaryotes > Bacteria > Actinomycetota > Micromonospora)
Derived from the reference map by orthology, which does not show that the pathway is active here.

[Reaction sequence 1]
(1) Pyruvate => (S)-2-Acetolactate. (S)-2-Acetolactate + CO2 <=> 2 Pyruvate (R00226, EC 2.2.1.6). Catalysed by acetolactate synthase I/II/III large subunit: GCE86_00610; acetolactate synthase I/III small subunit: ilvN (GCE86_00615).
(2) (S)-2-Acetolactate <=> 3-Hydroxy-3-methyl-2-oxobutanoic acid (R05071, EC 1.1.1.86). Catalysed by ketol-acid reductoisomerase: ilvC (GCE86_00620).
(3) 3-Hydroxy-3-methyl-2-oxobutanoic acid <=> (R)-2,3-Dihydroxy-3-methylbutanoate. (R)-2,3-Dihydroxy-3-methylbutanoate + NADP+ <=> 3-Hydroxy-3-methyl-2-oxobutanoic acid + NADPH + H+ (R04440, EC 1.1.1.86). Catalysed by ketol-acid reductoisomerase: ilvC.
  Alternative to steps 2-3: (S)-2-Acetolactate => (R)-2,3-Dihydroxy-3-methylbutanoate. (R)-2,3-Dihydroxy-3-methylbutanoate + NADP+ <=> (S)-2-Acetolactate + NADPH + H+ (R04439, EC 1.1.1.86). Catalysed by ketol-acid reductoisomerase: ilvC.
(4) (R)-2,3-Dihydroxy-3-methylbutanoate => 3-Methyl-2-oxobutanoic acid. (R)-2,3-Dihydroxy-3-methylbutanoate <=> 3-Methyl-2-oxobutanoic acid + H2O (R04441, EC 4.2.1.9). Catalysed by dihydroxy-acid dehydratase: ilvD (GCE86_00600).
(5) 3-Methyl-2-oxobutanoic acid => L-Valine. L-Valine + 2-Oxoglutarate <=> 3-Methyl-2-oxobutanoic acid + L-Glutamate (R01214, EC 2.6.1.42). Catalysed by branched-chain amino acid aminotransferase: GCE86_00650, GCE86_08200.
(6) New starting compound: 2-Oxobutanoate => (S)-2-Aceto-2-hydroxybutanoate. Pyruvate + 2-Oxobutanoate <=> (S)-2-Aceto-2-hydroxybutanoate + CO2 (R08648, EC 2.2.1.6). Catalysed by acetolactate synthase I/II/III large subunit: GCE86_00610; acetolactate synthase I/III small subunit: ilvN.
(7) (S)-2-Aceto-2-hydroxybutanoate <=> (R)-3-Hydroxy-3-methyl-2-oxopentanoate (R05069, EC 1.1.1.86). Catalysed by ketol-acid reductoisomerase: ilvC.
(8) (R)-3-Hydroxy-3-methyl-2-oxopentanoate <=> (R)-2,3-Dihydroxy-3-methylpentanoate. (R)-2,3-Dihydroxy-3-methylpentanoate + NADP+ <=> (R)-3-Hydroxy-3-methyl-2-oxopentanoate + NADPH + H+ (R05068, EC 1.1.1.86). Catalysed by ketol-acid reductoisomerase: ilvC.
(9) (R)-2,3-Dihydroxy-3-methylpentanoate => (S)-3-Methyl-2-oxopentanoic acid. (R)-2,3-Dihydroxy-3-methylpentanoate <=> (S)-3-Methyl-2-oxopentanoic acid + H2O (R05070, EC 4.2.1.9). Catalysed by dihydroxy-acid dehydratase: ilvD.
(10) (S)-3-Methyl-2-oxopentanoic acid => L-Isoleucine. L-Isoleucine + 2-Oxoglutarate <=> (S)-3-Methyl-2-oxopentanoic acid + L-Glutamate (R02199, EC 2.6.1.42). Catalysed by branched-chain amino acid aminotransferase: GCE86_00650, GCE86_08200.

[Reaction sequence 2]
(1) 3-Methyl-2-oxobutanoic acid + Acetyl-CoA => alpha-Isopropylmalate. alpha-Isopropylmalate + CoA <=> Acetyl-CoA + 3-Methyl-2-oxobutanoic acid + H2O (R01213, EC 2.3.3.13). Catalysed by 2-isopropylmalate synthase: GCE86_00675, leuA (GCE86_24405).
(2) alpha-Isopropylmalate <=> (2R,3S)-3-Isopropylmalate. alpha-Isopropylmalate <=> 2-Isopropylmaleate + H2O (R03968, EC 4.2.1.33). Catalysed by 3-isopropylmalate/(R)-2-methylmalate dehydratase large subunit: leuC (GCE86_00770); 3-isopropylmalate/(R)-2-methylmalate dehydratase small subunit: leuD (GCE86_00775). Then: (2R,3S)-3-Isopropylmalate <=> 2-Isopropylmaleate + H2O (R04001, EC 4.2.1.33). Catalysed by 3-isopropylmalate/(R)-2-methylmalate dehydratase large subunit: leuC; 3-isopropylmalate/(R)-2-methylmalate dehydratase small subunit: leuD.
(3) (2R,3S)-3-Isopropylmalate => 4-Methyl-2-oxopentanoate. (2R,3S)-3-Isopropylmalate + NAD+ <=> (2S)-2-Isopropyl-3-oxosuccinate + NADH + H+ (R04426, EC 1.1.1.85). Catalysed by 3-isopropylmalate dehydrogenase: GCE86_00645. Then: 4-Methyl-2-oxopentanoate + CO2 <=> (2S)-2-Isopropyl-3-oxosuccinate (R01652). Non-enzymatic.

[Reaction sequence 3 (genes listed for only part of it)]
(1) Pyruvate => (R)-2-Methylmalate. Reaction R07399. No gene is listed for this step.
(2) (R)-2-Methylmalate => 2-Methylmaleate. (R)-2-Methylmalate <=> 2-Methylmaleate + H2O (R03896, EC 4.2.1.35). Catalysed by 3-isopropylmalate/(R)-2-methylmalate dehydratase large subunit: leuC; 3-isopropylmalate/(R)-2-methylmalate dehydratase small subunit: leuD.
(3) 2-Methylmaleate => D-erythro-3-Methylmalate. 2-Methylmaleate + H2O <=> D-erythro-3-Methylmalate (R03898, EC 4.2.1.35). Catalysed by 3-isopropylmalate/(R)-2-methylmalate dehydratase large subunit: leuC; 3-isopropylmalate/(R)-2-methylmalate dehydratase small subunit: leuD.
(4) D-erythro-3-Methylmalate => 2-Oxobutanoate. 2-Oxobutanoate + CO2 + NADH + H+ <=> D-erythro-3-Methylmalate + NAD+ (R00994, EC 1.1.1.85). Catalysed by 3-isopropylmalate dehydrogenase: GCE86_00645.

[Further reactions]
  L-Threonine => 2-Oxobutanoate. L-Threonine <=> 2-Oxobutanoate + Ammonia (R00996, EC 4.3.1.19). Catalysed by threonine dehydratase: GCE86_27065, GCE86_30150, GCE86_30410.
  L-Leucine <=> 4-Methyl-2-oxopentanoate. L-Leucine + 2-Oxoglutarate <=> 4-Methyl-2-oxopentanoate + L-Glutamate (R01090, EC 2.6.1.42). Catalysed by branched-chain amino acid aminotransferase: GCE86_00650, GCE86_08200.

This pathway is Valine, leucine and isoleucine biosynthesis - Micromonospora terminaliae.
KEGG pathway mtem00290
Class: Metabolism > Amino acid metabolism

[Modules complete in this genome]
  Valine/isoleucine biosynthesis, pyruvate => valine / 2-oxobutanoate => isoleucine (M00019)
  Isoleucine biosynthesis, threonine => 2-oxobutanoate => isoleucine (M00570)
  Leucine biosynthesis, 2-oxoisovalerate => 2-oxoisocaproate (M00432)
